Nitrogen metabolism in [Leptolyngbya] sp. PCC 7376
Subsystem of KBase model GCF_000316605.1, a genome-scale metabolic model of [Leptolyngbya] sp. PCC 7376. It holds 6 reactions and 9 genes.
The model file names no subsystems; reactions are grouped by the subsystem or pathway that their identifiers have in BiGG, VMH, KEGG or MetaCyc, so a group may be only a fragment of its pathway.

1. carbonate hydro-lyase (carbon-dioxide-forming) (rxn00102_c0), EC 4.2.1.1
   H+ + H2CO3 ⇌ H2O + CO2  (cytosol)
   Genes: LEPTO7376_RS24035 and LEPTO7376_RS12515 and LEPTO7376_RS10480 and LEPTO7376_RS06715

2. Ammonia:ferredoxin oxidoreductase (rxn05893_c0), EC 1.7.7.1
   2 H2O + NH3 + 6 Oxidizedferredoxin ⇌ 8 H+ + Nitrite + 6 Reducedferredoxin  (cytosol)
   Genes: LEPTO7376_RS14605

3. ammonium-hydroxide:NADP+ oxidoreductase (rxn00568_c0), EC 1.6.6.-, 1.7.1.15, 1.7.1.4
   3 NADH + 5 H+ + Nitrite → 2 H2O + 3 NAD + NH3  (cytosol)
   Genes: LEPTO7376_RS03950 and LEPTO7376_RS05390 and LEPTO7376_RS05395

4. Nitrite reductase (NAD(P)H) (rxn00569_c0), EC 1.7.1.4
   3 NADPH + 5 H+ + Nitrite → 2 H2O + 3 NADP + NH3  (cytosol)
   Genes: LEPTO7376_RS05395 or LEPTO7376_RS05390

5. Cyanate C-N-lyase (rxn02529_c0), EC 4.2.1.104
   H+ + H2CO3 + Cyanate ⇌ CO2 + Carbamate  (cytosol)
   Genes: LEPTO7376_RS17300

6. carbamate hydro-lyase (rxn05064_c0), EC 3.5.1.110, 4.2.1.104
   2 H+ + Carbamate ⇌ CO2 + NH3  (cytosol)
   Genes: LEPTO7376_RS17300